# DNA replication pathway

Organism: Chlorocebus sabaeus
Source: Rat Genome Database Pathway Ontology annotations
Evidence codes: ISO sequence orthology

Genes annotated directly (2):
- BLM (BLM RecQ like helicase): ISO PMID:10825162
- TREX1 (three prime repair exonuclease 1): ISO PMID:11721054

Identifier: PW:0000098
Parent terms: is a pathway pertinent to DNA replication and repair, cell cycle, maintenance of genomic integrity, RNA and protein biosynthesis
